7-cyano-7-deazaguanine biosynthesis in Enteractinococcus coprophilus

Class: Purine metabolism. Proteins placed by automatic annotation (unreviewed entries).

Member: 6-carboxytetrahydropterin synthase (EC 4.1.2.50). Genes: FB556_0425 (A0A543AN69)
  7,8-dihydroneopterin 3'-triphosphate + H2O = 6-carboxy-5,6,7,8-tetrahydropterin + triphosphate + acetaldehyde + 2 H(+) [RHEA:27966]
